Glutathione metabolism - Campylobacter jejuni subsp. jejuni NCTC 11168 = ATCC 700819
KEGG pathway cje00480
Organism: Campylobacter jejuni subsp. jejuni NCTC 11168 = ATCC 700819 (Prokaryotes > Bacteria > Campylobacterota > Campylobacter)
Projected from a reference pathway through KEGG orthologs, so not all of it need apply to this organism.
Class: Metabolism > Metabolism of other amino acids

[Reactions]
- 5-Oxoproline => L-Glutamate. ATP + 5-Oxoproline + 2 H2O <=> ADP + Orthophosphate + L-Glutamate (R00251, EC 3.5.2.9). Catalysed by 5-oxoprolinase (ATP-hydrolysing) subunit A: Cj1541.
- Cys-Gly => Glycine + L-Cysteine. Cys-Gly + H2O <=> L-Cysteine + Glycine (R00899, EC 3.4.11.1, 3.4.13.-). Catalysed by leucyl aminopeptidase: pepA (Cj0929); dipeptidase D: Cj0980.
- R-S-Cysteinylglycine => S-Substituted L-cysteine + Glycine. R-S-Cysteinylglycine + H2O <=> S-Substituted L-cysteine + Glycine (R04951, EC 3.4.11.1, 3.4.13.-). Catalysed by leucyl aminopeptidase: pepA; dipeptidase D: Cj0980.
- NADP+ => NADPH. Isocitrate + NADP+ <=> 2-Oxoglutarate + CO2 + NADPH + H+ (R00267, EC 1.1.1.42). Catalysed by isocitrate dehydrogenase: icd (Cj0531).
